Ubiquinone and other terpenoid-quinone biosynthesis - Marinobacter salarius
KEGG pathway msr00130
Organism: Marinobacter salarius (Prokaryotes > Bacteria > other Gammaproteobacteria > Marinobacter)
Projected from a reference pathway through KEGG orthologs, so not all of it need apply to this organism.
Class: Metabolism > Metabolism of cofactors and vitamins

Ubiquinone (UQ), also called coenzyme Q, and plastoquinone (PQ) are electron carriers in oxidative phosphorylation and photosynthesis, respectively. The quinoid nucleus of ubiquinone is derived from the shikimate pathway; 4-hydroxybenzoate is directly formed from chorismate in bacteria, while it can be formed from either chorismate or tyrosine in yeast. The following biosynthesis of terpenoid moiety involves reactions of prenylation, decarboxylation, and three hydroxylations alternating with three methylations. The order of these reactions are somewhat different between bacteria and yeast. Phylloquinone (vitamin K1), menaquinone (vitamin K2), and tocopherol (vitamin E) are fat-soluble vitamins. Phylloquinone is a compound present in all photosynthetic plants serving as a cofactor for photosystem I-mediated electron transport. Menaquinone is an obligatory component of the electron-transfer pathway in bacteria.

## Ubiquinone biosynthesis, O2-independent, prokaryotes, chorismate (+ polyprenyl-PP) => ubiquinol (module M00989, partly present)
Step 1: Chorismate <=> 4-Hydroxybenzoate. Reaction R01302. No gene is listed for this step.
Step 2: 4-Hydroxybenzoate + all-trans-Polyprenyl diphosphate => 4-Hydroxy-3-polyprenylbenzoate. all-trans-Polyprenyl diphosphate + 4-Hydroxybenzoate <=> 4-Hydroxy-3-polyprenylbenzoate + Diphosphate (R05000, EC 2.5.1.39). Catalysed by 4-hydroxybenzoate polyprenyltransferase: ubiA (AU15_01825).
Step 3: 4-Hydroxy-3-polyprenylbenzoate => 2-Polyprenylphenol. 2-Polyprenylphenol + CO2 <=> 4-Hydroxy-3-polyprenylbenzoate (R04985, EC 4.1.1.98). Catalysed by flavin prenyltransferase: AU15_08570.
Step 4: 2-Polyprenylphenol => 2-Polyprenyl-6-hydroxyphenol. Reaction R13439. No gene is listed for this step.
Step 5: 2-Polyprenyl-6-hydroxyphenol => 2-Polyprenyl-6-methoxyphenol. 2-Polyprenyl-6-hydroxyphenol + S-Adenosyl-L-methionine <=> 2-Polyprenyl-6-methoxyphenol + S-Adenosyl-L-homocysteine (R08769, EC 2.1.1.222). Catalysed by 2-polyprenyl-6-hydroxyphenyl methylase / 3-demethylubiquinone-9 3-methyltransferase: AU15_14485.
Step 6: 2-Polyprenyl-6-methoxyphenol => 2-Methoxy-6-all-trans-polyprenyl-1,4-benzoquinol. Reaction R13440. No gene is listed for this step.
Step 7: 2-Methoxy-6-all-trans-polyprenyl-1,4-benzoquinol => 5-Methoxy-2-methyl-3-(all-trans-polyprenyl)benzene-1,4-diol. S-Adenosyl-L-methionine + 2-Methoxy-6-all-trans-polyprenyl-1,4-benzoquinol <=> S-Adenosyl-L-homocysteine + 5-Methoxy-2-methyl-3-(all-trans-polyprenyl)benzene-1,4-diol (R09737, EC 2.1.1.201). Catalysed by demethylmenaquinone methyltransferase / 2-methoxy-6-polyprenyl-1,4-benzoquinol methylase: ubiE (AU15_17235).
Step 8: 5-Methoxy-2-methyl-3-(all-trans-polyprenyl)benzene-1,4-diol => 3-Demethylubiquinol. Reaction R13441. No gene is listed for this step.
Step 9: 3-Demethylubiquinol => Ubiquinol. S-Adenosyl-L-methionine + 3-Demethylubiquinol <=> S-Adenosyl-L-homocysteine + Ubiquinol (R12657, EC 2.1.1.64). Catalysed by 2-polyprenyl-6-hydroxyphenyl methylase / 3-demethylubiquinone-9 3-methyltransferase: AU15_14485.

## Further reactions
1,4-Dihydroxy-2-naphthoyl-CoA => 1,4-Dihydroxy-2-naphthoate. 1,4-Dihydroxy-2-naphthoyl-CoA + H2O <=> 1,4-Dihydroxy-2-naphthoate + CoA (R07262, EC 3.1.2.28). Catalysed by 1,4-dihydroxy-2-naphthoyl-CoA hydrolase: AU15_09420.
Demethylmenaquinol => Menaquinol. Demethylmenaquinol + S-Adenosyl-L-methionine <=> Menaquinol + S-Adenosyl-L-homocysteine (R09736, EC 2.1.1.163). Catalysed by demethylmenaquinone methyltransferase / 2-methoxy-6-polyprenyl-1,4-benzoquinol methylase: ubiE.
Phylloquinone => Phylloquinol. Phylloquinone + NADH + H+ <=> Phylloquinol + NAD+ (R03816, EC 1.6.5.2). Catalysed by NAD(P)H dehydrogenase (quinone): AU15_05250; NAD(P)H dehydrogenase (quinone): AU15_03075, AU15_16130.
Menaquinone => Menaquinol. Menaquinone + H+ + NADH <=> Menaquinol + NAD+ (R02964, EC 1.6.5.2). Catalysed by NAD(P)H dehydrogenase (quinone): AU15_05250; NAD(P)H dehydrogenase (quinone): AU15_03075, AU15_16130.
2-Polyprenyl-6-methoxy-1,4-benzoquinone + S-Adenosyl-L-methionine <=> 2-Polyprenyl-3-methyl-6-methoxy-1,4-benzoquinone + S-Adenosyl-L-homocysteine (R08774). Catalysed by demethylmenaquinone methyltransferase / 2-methoxy-6-polyprenyl-1,4-benzoquinol methylase: ubiE.
